Folate biosynthesis in Lysinibacillus sphaericus DSM 28

Genome GCF_002982115.1 (Bacilli); 7 of 9 orthologous groups present.

- FolE, GTP cyclohydrolase I (COG0302; EC 3.5.4.16): LS41612_RS15660 (WP_024364288.1, 189 aa)
- NIF3, GTP cyclohydrolase II (COG0327; EC 3.5.4.16): LS41612_RS08150 (WP_024363015.1, 373 aa)
- FolB, Dihydroneopterin aldolase (COG1539; EC 4.1.2.25): LS41612_RS22690 (WP_024362617.1, 121 aa)
- FolK, 7,8-dihydro-6-hydroxymethylpterin-pyrophosphokinase (COG0801; EC 2.7.6.3): LS41612_RS22685 (WP_024362618.1, 173 aa)
- FolP, Dihydropteroate synthase (COG0294; EC 2.5.1.15): LS41612_RS22695 (WP_024362616.1, 284 aa)
- FolC, Folylpolyglutamate synthase/Dihydrofolate synthase (COG0285; EC 6.3.2.12;EC 6.3.2.17): LS41612_RS07225 (WP_233433833.1, 433 aa), LS41612_RS07230 (WP_024363193.1, 421 aa)
- FolA, Dihydrofolate reductase (COG0262; EC 1.5.1.3): LS41612_RS11230 (WP_024364114.1, 159 aa), LS41612_RS12780 (WP_024361833.1, 176 aa)
Not found in this genome: FolE2 (COG1469), PhoA (COG1785)
